Organism: Avicennia marina
Source: MapMan bin assignment (PLAZA 5.0)

Genes assigned to this bin (5):
MSTRG.5347, MSTRG.23313, MSTRG.26242, MSTRG.7898, MSTRG.3810

MapMan bin: Photosynthesis > photophosphorylation > photosystem II > photosynthetic acclimation > acclimation factor activities > light-responsive regulatory protein (SEP)
Identifier: 1.1.1.5.5.3
Parent bin: Photosynthesis > photophosphorylation > photosystem II > photosynthetic acclimation > acclimation factor activities
